Aromatic amino acid biosynthesis in Porticoccaceae bacterium LTM1

Genome GCA_030252795.1 (Gammaproteobacteria); 17 of 23 orthologous groups present.

- AroG1, 3-deoxy-D-arabino-heptulosonate 7-phosphate (DAHP) synthase (COG0722; EC 2.5.1.54): QP938_01695 (WIO74639.1, 350 aa), QP938_06705 (WIO75584.1, 355 aa)
  D-erythrose 4-phosphate + phosphoenolpyruvate + H2O = 7-phospho-2-dehydro-3-deoxy-D-arabino-heptonate + phosphate
- AroB, 3-dehydroquinate synthetase (COG0337; EC 4.2.3.4): QP938_03660 (WIO75014.1, 359 aa)
  7-phospho-2-dehydro-3-deoxy-D-arabino-heptonate = 3-dehydroquinate + phosphate
- AroQ, 3-dehydroquinate dehydratase (COG0757; EC 4.2.1.10): QP938_12310 (WIO74071.1, 148 aa)
  3-dehydroquinate = 3-dehydroshikimate + H2O
- AroE, Shikimate 5-dehydrogenase (COG0169; EC 1.1.1.25): QP938_13305 (WIO74260.1, 275 aa)
  shikimate + NADP(+) = 3-dehydroshikimate + NADPH + H(+)
- AroK, Shikimate kinase (COG0703; EC 2.7.1.71): QP938_03655 (WIO75013.1, 174 aa), QP938_10975 (WIO73811.1, 169 aa)
  shikimate + ATP = 3-phosphoshikimate + ADP + H(+)
- AroA, 5-enolpyruvylshikimate-3-phosphate synthase (COG0128; EC 2.5.1.19): QP938_08290 (WIO73305.1, 747 aa)
  3-phosphoshikimate + phosphoenolpyruvate = 5-O-(1-carboxyvinyl)-3-phosphoshikimate + phosphate
- AroC, Chorismate synthase (COG0082; EC 4.2.3.5): QP938_06515 (WIO75550.1, 367 aa)
  5-O-(1-carboxyvinyl)-3-phosphoshikimate = chorismate + phosphate
- PheA, Chorismate mutase (COG1605; EC 5.4.99.5): QP938_08295 (WIO73306.1, 359 aa)
  chorismate = prephenate
- PheA2, Prephenate dehydratase (COG0077; EC 4.2.1.51): QP938_08295 (WIO73306.1, 359 aa)
  prephenate + H(+) = 3-phenylpyruvate + CO2 + H2O
- TyrA, Prephenate dehydrogenase (COG0287; EC 1.3.1.12): QP938_08290 (WIO73305.1, 747 aa)
  prephenate + NAD(+) = 3-(4-hydroxyphenyl)pyruvate + CO2 + NADH
- TrpE, Anthranilate/para-aminobenzoate synthases component I (COG0147): QP938_06270 (WIO75505.1, 477 aa), QP938_12480 (WIO75665.1, 490 aa)
- PabA, Anthranilate/para-aminobenzoate synthase component II (glutamine amidotransferase) (COG0512): QP938_12470 (WIO74102.1, 192 aa)
- TrpD, Anthranilate phosphoribosyltransferase glycosyltransferase domain (COG0547; EC 2.4.2.18): QP938_12465 (WIO74101.1, 337 aa)
  N-(5-phospho-beta-D-ribosyl)anthranilate + diphosphate = 5-phospho-alpha-D-ribose 1-diphosphate + anthranilate
- TrpF, Phosphoribosylanthranilate isomerase (COG0135; EC 5.3.1.24): QP938_07010 (WIO73065.1, 207 aa)
  N-(5-phospho-beta-D-ribosyl)anthranilate = 1-(2-carboxyphenylamino)-1-deoxy-D-ribulose 5-phosphate
- TrpC, Indole-3-glycerol phosphate synthase (COG0134; EC 4.1.1.48): QP938_12460 (WIO74100.1, 269 aa)
  1-(2-carboxyphenylamino)-1-deoxy-D-ribulose 5-phosphate + H(+) = (1S,2R)-1-C-(indol-3-yl)glycerol 3-phosphate + CO2 + H2O
- TrpA, Tryptophan synthase alpha chain (COG0159; EC 4.2.1.20): QP938_07000 (WIO73063.1, 272 aa)
  (1S,2R)-1-C-(indol-3-yl)glycerol 3-phosphate + L-serine = D-glyceraldehyde 3-phosphate + L-tryptophan + H2O
- TrpB, Tryptophan synthase beta chain (COG0133; EC 4.2.1.20): QP938_07005 (WIO73064.1, 402 aa)
  (1S,2R)-1-C-(indol-3-yl)glycerol 3-phosphate + L-serine = D-glyceraldehyde 3-phosphate + L-tryptophan + H2O
Not found in this genome: AroGA (COG2876), AroG2 (COG3200), AroD (COG0710), AroK2 (COG1685), AroH (COG4401), TrpB2 (COG1350)
